A KEGG organism pathway
Organism: Caldicellulosiruptor naganoensis (Prokaryotes > Bacteria > other Bacillota > Caldicellulosiruptor)
Genes are placed on KEGG's reference pathway by orthology. The organism may not use every step.
Only part of this genome's gene assignments is listed here.

[Genes]
OTJ99_001751: N-acetylmuramoyl-L-alanine amidase [K01448; EC 3.5.1.28]
OTJ99_001771: N-acetylmuramoyl-L-alanine amidase [K01448; EC 3.5.1.28]
OTJ99_001268: trypsin-like peptidase domain-containing protein [K04771; EC 3.4.21.107]

The pathway described above: Cationic antimicrobial peptide (CAMP) resistance - Caldicellulosiruptor naganoensis
KEGG pathway cnag01503
Class: Human Diseases > Drug resistance: antimicrobial

Cationic antimicrobial peptides (CAMPs) play an important role in host defense against microbial infection and are key components of the innate immune response. These are found among all classes of life ranging from prokaryotes to humans. In addition to the natural peptides, thousands of synthetic variants have been produced. CAMPs weaken the integrity of the bacterial inner and outer membranes and subsequently kill bacterial cells. On the other hand, bacteria have developed a number of mechanisms against CAMPs. These resistance mechanisms include decreased affinity to CAMPs by substitution of anionic cell surface constituents with cationic molecules; biosynthesis and crosslinking of cell envelope components; external trapping mechanisms that bind or neutralize the CAMPs by direct secretion of proteins, or the release of CAMPs binding molecules from the host cell surface; membrane efflux pumps; and production of peptidases.
